Achn118321 targets (part 2 of 3)
Actinidia chinensis, PlantRegMap

Method: promoter scan with the factor's binding motif, no further support

Genes with the motif in their promoter, continued:
Achn133061, Achn133081, Achn133101, Achn133131, Achn133181, Achn133281, Achn133351, Achn133401, Achn133541, Achn133551, Achn133581, Achn133601, Achn133611, Achn133661, Achn133691, Achn133741, Achn133781, Achn133821, Achn133841, Achn133851, Achn133861, Achn133881, Achn133901, Achn133961, Achn134001,
Achn134171, Achn134241, Achn134321, Achn134351, Achn134481, Achn134501, Achn134571, Achn134721, Achn134831, Achn134871, Achn134881, Achn135021, Achn135201, Achn135221, Achn135241, Achn135251, Achn135311, Achn135331, Achn135491, Achn135501, Achn135561, Achn135631, Achn135761, Achn135771, Achn135971,
Achn136001, Achn136041, Achn136091, Achn136101, Achn136181, Achn136261, Achn136311, Achn136451, Achn136491, Achn136551, Achn136651, Achn136821, Achn136871, Achn137131, Achn137251, Achn137421, Achn137581, Achn137641, Achn137651, Achn137841, Achn137921, Achn138271, Achn138421, Achn138441, Achn138451,
Achn138491, Achn138501, Achn138531, Achn138601, Achn138641, Achn138691, Achn138711, Achn138871, Achn138891, Achn138911, Achn138921, Achn138981, Achn139041, Achn139091, Achn139121, Achn139131, Achn139191, Achn139351, Achn139371, Achn139481, Achn139501, Achn139531, Achn139551, Achn139591, Achn139681,
Achn139831, Achn139911, Achn140021, Achn140191, Achn140211, Achn140221, Achn140261, Achn140361, Achn140421, Achn140591, Achn140601, Achn140631, Achn140661, Achn140671, Achn140951, Achn140981, Achn141001, Achn141021, Achn141091, Achn141101, Achn141231, Achn141241, Achn141251, Achn141261, Achn141301,
Achn141311, Achn141321, Achn141331, Achn141341, Achn141361, Achn141371, Achn141391, Achn141511, Achn141541, Achn141741, Achn141811, Achn141881, Achn141901, Achn141921, Achn142061, Achn142121, Achn142141, Achn142201, Achn142231, Achn142261, Achn142301, Achn142341, Achn142391, Achn142401, Achn142421,
Achn142431, Achn142451, Achn142501, Achn143031, Achn143111, Achn143291, Achn143471, Achn143531, Achn143591, Achn143621, Achn143651, Achn143741, Achn143821, Achn143891, Achn143981, Achn144001, Achn144021, Achn144261, Achn144371, Achn144411, Achn144421, Achn144511, Achn144571, Achn144611, Achn144641,
Achn144651, Achn144671, Achn144721, Achn144741, Achn144901, Achn144971, Achn145031, Achn145071, Achn145451, Achn145671, Achn145771, Achn145861, Achn146041, Achn146081, Achn146191, Achn146271, Achn146281, Achn146301, Achn146311, Achn146451, Achn146491, Achn146541, Achn146571, Achn146941, Achn147111,
Achn147151, Achn147271, Achn147331, Achn147401, Achn147411, Achn147561, Achn147711, Achn147721, Achn147741, Achn147751, Achn147891, Achn147951, Achn148011, Achn148111, Achn148151, Achn148201, Achn148281, Achn148311, Achn148351, Achn148381, Achn148471, Achn148561, Achn148571, Achn148771, Achn148821,
Achn148861, Achn148871, Achn148901, Achn148941, Achn149001, Achn149081, Achn149101, Achn149121, Achn149131, Achn149501, Achn149641, Achn149651, Achn149701, Achn149781, Achn149801, Achn149861, Achn149941, Achn149991, Achn150021, Achn150131, Achn150201, Achn150221, Achn150231, Achn150271, Achn150281,
Achn150421, Achn150541, Achn150681, Achn150691, Achn150721, Achn150741, Achn150781, Achn151011, Achn151081, Achn151421, Achn151451, Achn151491, Achn151581, Achn151601, Achn151611, Achn151711, Achn151961, Achn152041, Achn152131, Achn152201, Achn152221, Achn152311, Achn152331, Achn152341, Achn152351,
Achn152411, Achn152461, Achn152481, Achn152541, Achn152631, Achn152691, Achn152701, Achn152891, Achn152901, Achn153041, Achn153051, Achn153281, Achn153311, Achn153581, Achn153721, Achn153741, Achn153781, Achn153881, Achn153931, Achn153951, Achn154041, Achn154051, Achn154131, Achn154151, Achn154171,
Achn154181, Achn154191, Achn154201, Achn154221, Achn154261, Achn154281, Achn154321, Achn154461, Achn154471, Achn154571, Achn154641, Achn154911, Achn155001, Achn155031, Achn155111, Achn155181, Achn155431, Achn155511, Achn155621, Achn155661, Achn155681, Achn155721, Achn155861, Achn155871, Achn155881,
Achn155931, Achn156031, Achn156041, Achn156061, Achn156121, Achn156231, Achn156251, Achn156311, Achn156411, Achn156441, Achn156521, Achn156601, Achn156611, Achn156721, Achn156791, Achn156801, Achn156821, Achn156841, Achn156901, Achn156941, Achn157061, Achn157101, Achn157161, Achn157171, Achn157181,
Achn157191, Achn157321, Achn157351, Achn157361, Achn157401, Achn157411, Achn157431, Achn157481, Achn157521, Achn157531, Achn157551, Achn157621, Achn157631, Achn157661, Achn157691, Achn157781, Achn157811, Achn157861, Achn158001, Achn158111, Achn158131, Achn158211, Achn158251, Achn158271, Achn158341,
Achn158351, Achn158401, Achn158431, Achn158441, Achn158461, Achn158601, Achn158721, Achn158731, Achn158821, Achn158831, Achn158871, Achn158931, Achn158991, Achn159021, Achn159051, Achn159061, Achn159071, Achn159131, Achn159221, Achn159251, Achn159281, Achn159321, Achn159371, Achn159391, Achn159421,
Achn159441, Achn159481, Achn159501, Achn159511, Achn159581, Achn159601, Achn159631, Achn159651, Achn159751, Achn159911, Achn159951, Achn159961, Achn160301, Achn160381, Achn160531, Achn161011, Achn161021, Achn161031, Achn161071, Achn161361, Achn161431, Achn161491, Achn161681, Achn161761, Achn161781,
Achn161851, Achn161921, Achn161961, Achn161981, Achn162011, Achn162371, Achn162401, Achn162411, Achn162441, Achn162461, Achn162581, Achn162661, Achn162781, Achn162831, Achn162931, Achn163061, Achn163271, Achn163481, Achn163571, Achn163621, Achn163681, Achn163841, Achn163951, Achn163961, Achn164011,
Achn164181, Achn164271, Achn164291, Achn164381, Achn164391, Achn164401, Achn164431, Achn164481, Achn164531, Achn164561, Achn164701, Achn164751, Achn165001, Achn165101, Achn165131, Achn165191, Achn165231, Achn165251, Achn165421, Achn165511, Achn165531, Achn165551, Achn165651, Achn165801, Achn165921,
Achn166091, Achn166111, Achn166151, Achn166171, Achn166281, Achn166291, Achn166381, Achn166391, Achn166401, Achn166411, Achn166461, Achn166471, Achn166531, Achn166611, Achn166671, Achn166701, Achn166711, Achn166821, Achn166931, Achn167081, Achn167131, Achn167141, Achn167261, Achn167341, Achn167541,
Achn167681, Achn167701, Achn167811, Achn167891, Achn167911, Achn167951, Achn168021, Achn168071, Achn168141, Achn168181, Achn168271, Achn168281, Achn168341, Achn168411, Achn168581, Achn168681, Achn168751, Achn168821, Achn168881, Achn169081, Achn169121, Achn169201, Achn169431, Achn169481, Achn169721,
Achn169841, Achn169911, Achn169991, Achn170271, Achn170291, Achn170351, Achn170441, Achn170601, Achn170611, Achn170771, Achn171081, Achn171171, Achn171301, Achn171341, Achn171601, Achn171611, Achn171631, Achn171671, Achn171691, Achn171741, Achn171771, Achn171831, Achn171881, Achn172001, Achn172051,
Achn172201, Achn172301, Achn172371, Achn172541, Achn172591, Achn172621, Achn172631, Achn172761, Achn172801, Achn172831, Achn172841, Achn172871, Achn172881, Achn172981, Achn172991, Achn173051, Achn173081, Achn173091, Achn173191, Achn173261, Achn173321, Achn173331, Achn173381, Achn173411, Achn173421,
Achn173461, Achn173481, Achn173501, Achn173561, Achn173571, Achn173621, Achn173791, Achn173911, Achn174091, Achn174161, Achn174271, Achn174281, Achn174291, Achn174301, Achn174441, Achn174531, Achn174571, Achn174591, Achn174701, Achn174711, Achn174751, Achn174851, Achn174921, Achn174961, Achn175051,
Achn175171, Achn175191, Achn175361, Achn175371, Achn175381, Achn175401, Achn175451, Achn175461, Achn175471, Achn175481, Achn175591, Achn175661, Achn175751, Achn175761, Achn175791, Achn175861, Achn175891, Achn176121, Achn176131, Achn176251, Achn176261, Achn176281, Achn176341, Achn176441, Achn176471,
Achn176561, Achn176601, Achn176891, Achn176971, Achn176991, Achn177151, Achn177181, Achn177241, Achn177281, Achn177321, Achn177351, Achn177411, Achn177461, Achn177471, Achn177611, Achn177691, Achn177771, Achn177841, Achn177931, Achn178041, Achn178121, Achn178181, Achn178301, Achn178311, Achn178591,
Achn178651, Achn178741, Achn178791, Achn178801, Achn178941, Achn178971, Achn179021, Achn179341, Achn179431, Achn179441, Achn179621, Achn179791, Achn179801, Achn179941, Achn180021, Achn180121, Achn180141, Achn180151, Achn180221, Achn180311, Achn180321, Achn180351, Achn180401, Achn180411, Achn180441,
Achn180531, Achn180751, Achn180781, Achn180891, Achn180941, Achn181061, Achn181111, Achn181131, Achn181181, Achn181211, Achn181351, Achn181361, Achn181641, Achn181661, Achn181671, Achn181781, Achn181841, Achn182121, Achn182241, Achn182261, Achn182411, Achn182581, Achn182621, Achn182721, Achn182811,
Achn182951, Achn183071, Achn183211, Achn183241, Achn183271, Achn183281, Achn183321, Achn183341, Achn183411, Achn183431, Achn183551, Achn183571, Achn183611, Achn183651, Achn183721, Achn183801, Achn183841, Achn184111, Achn184151, Achn184481, Achn184531, Achn184601, Achn184711, Achn184751, Achn185081,
Achn185221, Achn185371, Achn185381, Achn185581, Achn185711, Achn185741, Achn185831, Achn185901, Achn185921, Achn185951, Achn185971, Achn185981, Achn186121, Achn186151, Achn186231, Achn186321, Achn186391, Achn186411, Achn186421, Achn186551, Achn186631, Achn186661, Achn186841, Achn187031, Achn187071,
Achn187131, Achn187141, Achn187311, Achn187331, Achn187341, Achn187381, Achn187471, Achn187491, Achn187551, Achn187571, Achn187621, Achn187631, Achn187751, Achn187801, Achn187861, Achn187981, Achn188021, Achn188081, Achn188131, Achn188181, Achn188231, Achn188281, Achn188421, Achn188441, Achn188561,
Achn188671, Achn188731, Achn188761, Achn188771, Achn188781, Achn188891, Achn188941, Achn188961, Achn188971, Achn188981, Achn189041, Achn189171, Achn189231, Achn189241, Achn189301, Achn189321, Achn189341, Achn189511, Achn189711, Achn189781, Achn189821, Achn189901, Achn189951, Achn189961, Achn190111,
Achn190131, Achn190171, Achn190231, Achn190301, Achn190501, Achn190521, Achn190601, Achn190731, Achn190781, Achn190801, Achn190841, Achn190931, Achn190971, Achn190991, Achn191021, Achn191041, Achn191131, Achn191151, Achn191211, Achn191251, Achn191301, Achn191441, Achn191461, Achn191511, Achn191561,
Achn191601, Achn191611, Achn191641, Achn191741, Achn191761, Achn191881, Achn191911, Achn191921, Achn192171, Achn192331, Achn192361, Achn192561, Achn192741, Achn192761, Achn192811, Achn192911, Achn193031, Achn193051, Achn193061, Achn193081, Achn193091, Achn193241, Achn193301, Achn193341, Achn193411,
Achn193451, Achn193691, Achn193851, Achn193941, Achn193951, Achn194031, Achn194141, Achn194191, Achn194211, Achn194221, Achn194411, Achn194601, Achn194641, Achn194811, Achn194821, Achn195041, Achn195101, Achn195161, Achn195181, Achn195301, Achn195331, Achn195381, Achn195391, Achn195601, Achn195631,
Achn195871, Achn195881, Achn196091, Achn196181, Achn196211, Achn196251, Achn196421, Achn196451, Achn196491, Achn196551, Achn196601, Achn196731, Achn196821, Achn196931, Achn197011, Achn197021, Achn197101, Achn197131, Achn197361, Achn197381, Achn197501, Achn197581, Achn197611, Achn197681, Achn197751,
Achn197891, Achn198051, Achn198101, Achn198121, Achn198191, Achn198251, Achn198421, Achn198451, Achn198741, Achn198771, Achn198791, Achn198891, Achn198951, Achn199001, Achn199051, Achn199111, Achn199281, Achn199361, Achn199381, Achn199411, Achn199421, Achn199611, Achn199621, Achn199831, Achn199891,
Achn200011, Achn200071, Achn200131, Achn200151, Achn200251, Achn200271, Achn200311, Achn200451, Achn200561, Achn200591, Achn200661, Achn200711, Achn200941, Achn200951, Achn201021, Achn201061, Achn201121, Achn201151, Achn201211, Achn201251, Achn201271, Achn201281, Achn201331, Achn201371, Achn201551,
Achn201721, Achn201771, Achn201781, Achn201901, Achn201941, Achn201991, Achn202021, Achn202161, Achn202251, Achn202451, Achn202531, Achn202591, Achn202611, Achn202621, Achn202671, Achn202691, Achn202791, Achn202941, Achn203041, Achn203071, Achn203081, Achn203211, Achn203221, Achn203301, Achn203311,
Achn203321, Achn203421, Achn203501, Achn203561, Achn203771, Achn203851, Achn204051, Achn204131, Achn204141, Achn204171, Achn204271, Achn204281, Achn204321, Achn204341, Achn204411, Achn204471, Achn204511, Achn204541, Achn204651, Achn204681, Achn204691, Achn204731, Achn204761, Achn204791, Achn204901,
Achn204941, Achn205181, Achn205191, Achn205231, Achn205241, Achn205431, Achn205461, Achn205501, Achn205631, Achn205641, Achn205661, Achn205681, Achn205771, Achn205801, Achn205811, Achn205851, Achn205921, Achn206121, Achn206131, Achn206261, Achn206381, Achn206511, Achn206541, Achn206621, Achn206931,
Achn206981, Achn207031, Achn207061, Achn207101, Achn207111, Achn207151, Achn207171, Achn207241, Achn207491, Achn207571, Achn207591, Achn207681, Achn207711, Achn207771, Achn207781, Achn207811, Achn207831, Achn207841, Achn207861, Achn207941, Achn207951, Achn208101, Achn208241, Achn208281, Achn208311,
Achn208391, Achn208411, Achn208441, Achn208461, Achn208551, Achn208561, Achn208661, Achn208791, Achn208831, Achn208861, Achn208891, Achn209161, Achn209191, Achn209211, Achn209221, Achn209321, Achn209371, Achn209391, Achn209401, Achn209451, Achn209541, Achn209581, Achn209751, Achn209781, Achn209821,
Achn209841, Achn209871, Achn209911, Achn209941, Achn209951, Achn210001, Achn210071, Achn210091, Achn210101, Achn210231, Achn210331, Achn210411, Achn210431, Achn210541, Achn210561, Achn210671, Achn210721, Achn210881, Achn210891, Achn210901, Achn211031, Achn211091, Achn211131, Achn211161, Achn211181,
Achn211211, Achn211251, Achn211571, Achn211581, Achn211611, Achn211701, Achn211721, Achn211731, Achn211841, Achn211891, Achn212081, Achn212171, Achn212201, Achn212231, Achn212291, Achn212391, Achn212601, Achn212661, Achn212671, Achn212681, Achn212721, Achn212741, Achn212921, Achn212951, Achn212961,
Achn212991, Achn213011, Achn213021, Achn213031, Achn213151, Achn213211, Achn213241, Achn213251, Achn213311, Achn213351, Achn213371, Achn213651, Achn213751, Achn213831, Achn213881, Achn213951, Achn214001, Achn214021, Achn214101, Achn214181, Achn214201, Achn214301, Achn214381, Achn214601, Achn214611,
Achn214801, Achn214881, Achn214891, Achn214941, Achn215041, Achn215051, Achn215161, Achn215231, Achn215301, Achn215521, Achn215691, Achn215701, Achn215811, Achn215831, Achn215841, Achn215911, Achn215971, Achn216061, Achn216341, Achn216361, Achn216411, Achn216521, Achn216541, Achn216561, Achn216621,
Achn216801, Achn216931, Achn216951, Achn216991, Achn217211, Achn217261, Achn217311, Achn217331, Achn217531, Achn217781, Achn217901, Achn217921, Achn218041, Achn218081, Achn218281, Achn218301, Achn218391, Achn218481, Achn218491, Achn218571, Achn218591, Achn218831, Achn218911, Achn219031, Achn219041,
Achn219151, Achn219281, Achn219391, Achn219511, Achn219611, Achn220031, Achn220191, Achn220221, Achn220301, Achn220311, Achn220381, Achn220621, Achn220631, Achn220651, Achn220661, Achn220681, Achn220751, Achn220791, Achn220931, Achn221061, Achn221141, Achn221161, Achn221321, Achn221401, Achn221411,
Achn221421, Achn221631, Achn221661, Achn221781, Achn221821, Achn221831, Achn221881, Achn221951, Achn221991, Achn222051, Achn222081, Achn222301, Achn222341, Achn222441, Achn222531, Achn222641, Achn222941, Achn223131, Achn223161, Achn223191, Achn223211, Achn223371, Achn223661, Achn223741, Achn223831,
Achn224021, Achn224151, Achn224211, Achn224331, Achn224431, Achn224501, Achn224571, Achn224581, Achn224661, Achn224681, Achn224751, Achn224801, Achn224821, Achn224921, Achn224991, Achn225051, Achn225071, Achn225121, Achn225131, Achn225331, Achn225391, Achn225411, Achn225441, Achn225461, Achn225611,
Achn225681, Achn226121, Achn226251, Achn226471, Achn226491, Achn226511, Achn226551, Achn226641, Achn226771, Achn226791, Achn226871, Achn226881, Achn226891, Achn226911, Achn227031, Achn227121, Achn227131, Achn227141, Achn227241, Achn227291, Achn227311, Achn227461, Achn227481, Achn227611, Achn227811,
Achn227841, Achn227891, Achn228091, Achn228471, Achn228611, Achn228641, Achn228721, Achn228891, Achn228951, Achn229041, Achn229151, Achn229191, Achn229291, Achn229341, Achn229351, Achn229481, Achn229491, Achn229611, Achn229691, Achn229721, Achn229841, Achn229951, Achn229971, Achn229991, Achn230031,
Achn230041, Achn230131, Achn230221, Achn230361, Achn230371, Achn230441, Achn230451, Achn230481, Achn230541, Achn230621, Achn230701, Achn230831, Achn230931, Achn230941, Achn230961, Achn231061, Achn231221, Achn231311, Achn231431, Achn231441, Achn231451, Achn231581, Achn231591, Achn231611, Achn231641,
Achn231691, Achn231921, Achn232351, Achn232511, Achn232551, Achn232581, Achn232621, Achn232641, Achn232651, Achn232681, Achn232811, Achn232821, Achn232871, Achn232881, Achn232921, Achn233101, Achn233111, Achn233211, Achn233261, Achn233291, Achn233551, Achn233581, Achn233721, Achn233731, Achn233741,
Achn233751, Achn233781, Achn233811, Achn233821, Achn234031, Achn234051, Achn234101, Achn234111, Achn234211, Achn234291, Achn234371, Achn234411, Achn234431, Achn234451, Achn234551, Achn234571, Achn234651, Achn234711, Achn234721, Achn234961, Achn235021, Achn235071, Achn235231, Achn235281, Achn235301,
Achn235431, Achn235461, Achn235491, Achn235511, Achn235761, Achn235831, Achn235841, Achn235931, Achn236351, Achn236421, Achn236521, Achn236681, Achn236791, Achn236931, Achn237021, Achn237071, Achn237101, Achn237191, Achn237301, Achn237331, Achn237381, Achn237401, Achn237491, Achn237541, Achn237571,
Achn238181, Achn238191, Achn238341, Achn238481, Achn238501, Achn238521, Achn238611, Achn238671, Achn238681, Achn238821, Achn238871, Achn238891, Achn239021, Achn239031, Achn239141, Achn239261, Achn239401, Achn239411, Achn239481, Achn239551, Achn239651, Achn239741, Achn239891, Achn239921, Achn240051,
Achn240171, Achn240391, Achn240441, Achn240491, Achn240551, Achn240631, Achn240651, Achn240661, Achn240711, Achn241041, Achn241101, Achn241201, Achn241241, Achn241271, Achn241551, Achn241701, Achn241781, Achn241791, Achn241801, Achn242131, Achn242161, Achn242241, Achn242311, Achn242351, Achn242371,
Achn242471, Achn242691, Achn242821, Achn242901, Achn242931, Achn242981, Achn242991, Achn243001, Achn243051, Achn243071, Achn243081, Achn243121, Achn243241, Achn243271, Achn243301, Achn243331, Achn243361, Achn243431, Achn243661, Achn243821, Achn243861, Achn244071, Achn244111, Achn244181, Achn244191,
Achn244221, Achn244291, Achn244331, Achn244371, Achn244421, Achn244451, Achn244531, Achn244561, Achn244971, Achn245001, Achn245011, Achn245041, Achn245081, Achn245091, Achn245251, Achn245261, Achn245271, Achn245351, Achn245381, Achn245741, Achn245771, Achn245821, Achn245841, Achn245951, Achn245991,
Achn246051, Achn246341, Achn246471, Achn246531, Achn246551, Achn246571, Achn246741, Achn246791, Achn246801, Achn246891, Achn246911, Achn247141, Achn247151, Achn247191, Achn247211, Achn247241, Achn247361, Achn247491, Achn247531, Achn247651, Achn247671, Achn247841, Achn247891, Achn247901, Achn247981,
Achn247991, Achn248091, Achn248151, Achn248241, Achn248261, Achn248301, Achn248311, Achn248441, Achn248511, Achn248851, Achn248941, Achn248951, Achn249011, Achn249021, Achn249231, Achn249241, Achn249251, Achn249311, Achn249321, Achn249351, Achn249441, Achn249461, Achn249471, Achn249541, Achn249581,
Achn249591, Achn249641, Achn249711, Achn249791, Achn249831, Achn249851, Achn249861, Achn250111, Achn250271, Achn250291, Achn250521, Achn250581, Achn250611, Achn250731, Achn250851, Achn250881, Achn250901, Achn250941, Achn250961, Achn250971, Achn251001, Achn251071, Achn251221, Achn251231, Achn251291,
Achn251321, Achn251451, Achn251571, Achn251691, Achn251751, Achn251831, Achn251861, Achn251881, Achn252141, Achn252301, Achn252431, Achn252451, Achn252521, Achn252571, Achn252721, Achn252751, Achn252771, Achn252831, Achn252931, Achn253061, Achn253081, Achn253101, Achn253281, Achn253311, Achn253591,
Achn253611, Achn253641, Achn253791, Achn253941, Achn253981, Achn253991, Achn254171, Achn254301, Achn254461, Achn254781, Achn254891, Achn254911, Achn255021, Achn255141, Achn255181, Achn255361, Achn255401, Achn255551, Achn255571, Achn255581, Achn255591, Achn255611, Achn255671, Achn255871, Achn255911,
Achn256001, Achn256241, Achn256301, Achn256331, Achn256351, Achn256411, Achn256421, Achn256451, Achn256621, Achn256661, Achn256671, Achn256681, Achn256691, Achn256731, Achn256741, Achn256751, Achn256771, Achn256791, Achn256861, Achn256881, Achn257131, Achn257141, Achn257191, Achn257271, Achn257501,
Achn257511, Achn257721, Achn257741, Achn257781, Achn257811, Achn257841, Achn257861, Achn257941, Achn257991, Achn258081, Achn258321, Achn258371, Achn258421, Achn258461, Achn258511, Achn258541, Achn258671, Achn258681, Achn258871, Achn258921, Achn258971, Achn259101, Achn259151, Achn259161, Achn259201,
Achn259221, Achn259341, Achn259371, Achn259421, Achn259481, Achn259521, Achn259551, Achn259601, Achn259631, Achn259641, Achn259661, Achn259681, Achn259721, Achn259821, Achn259901, Achn259991, Achn260251, Achn260451, Achn260481, Achn260601, Achn260611, Achn260711, Achn261041, Achn261061, Achn261071,
Achn261091, Achn261121, Achn261131, Achn261291, Achn261301, Achn261361, Achn261381, Achn261451, Achn261541, Achn261691, Achn261721, Achn261791, Achn261821, Achn261841, Achn261911, Achn262121, Achn262191, Achn262241, Achn262281, Achn262321, Achn262421, Achn262601, Achn262671, Achn262771, Achn262831,
Achn262911, Achn263081, Achn263131, Achn263571, Achn263651, Achn263711, Achn263761, Achn263861, Achn263961, Achn264091, Achn264181, Achn264291, Achn264381, Achn264461, Achn264511, Achn264541, Achn264601, Achn264871, Achn264951, Achn264961, Achn265071, Achn265301, Achn265311, Achn265341, Achn265411,
Achn265621, Achn265791, Achn265811, Achn265861, Achn265911, Achn266041, Achn266051, Achn266171, Achn266291, Achn266361, Achn266381, Achn266631, Achn266641, Achn266691, Achn266841, Achn266871, Achn266991, Achn267101, Achn267241, Achn267251, Achn267281, Achn267311, Achn267341, Achn267371, Achn267511
